Pathway: Biosynthesis of various plant secondary metabolites - Paraperibacillus esterisolvens
KEGG pathway pest00999
Organism: Paraperibacillus esterisolvens (Prokaryotes > Bacteria > Bacilli > Paraperibacillus)
The steps and any description are KEGG's general ones. This genome's genes are matched to them by orthology.
Only part of this genome's gene assignments is listed here.
Class: Metabolism > Biosynthesis of other secondary metabolites

[Reactions]
  L-Methionine => S-Adenosyl-L-methionine. Orthophosphate + Diphosphate + S-Adenosyl-L-methionine <=> ATP + L-Methionine + H2O (R00177, EC 2.5.1.6). Catalysed by S-adenosylmethionine synthetase: metK (V1501_16920).
  3-Dehydroshikimate => 3,5-Dehydroshikimate. 3-Dehydroshikimate + NADP+ <=> 3,5-Dehydroshikimate + NADPH + H+ (R12885, EC 1.1.1.25). Catalysed by shikimate dehydrogenase: aroE (V1501_15165).
